UDP-4-deoxy-4-formamido-beta-L-arabinose biosynthesis in Vibrio thalassae

Class: Nucleotide-sugar biosynthesis. Proteins placed by automatic annotation (unreviewed entries).

Sub-pathway: UDP-4-deoxy-4-formamido-beta-L-arabinose from UDP-alpha-D-glucuronate
Step 1 of 3: UDP-4-amino-4-deoxy-L-arabinose formyltransferase (EC 2.1.2.13); UDP-glucuronic acid oxidase (UDP-4-keto-hexauronic acid decarboxylating) (EC 1.1.1.305). Genes: arnA (VTH8203_02943, A0A240EL14)
  UDP-4-amino-4-deoxy-beta-L-arabinose + (6R)-10-formyltetrahydrofolate = UDP-4-deoxy-4-formamido-beta-L-arabinose + (6S)-5,6,7,8-tetrahydrofolate + H(+) [RHEA:24706]
  UDP-alpha-D-glucuronate + NAD(+) = UDP-beta-L-threo-pentopyranos-4-ulose + CO2 + NADH [RHEA:24702]
